fwgem Scytosiphon promiscuus MALE: sucrose biosynthesis I (from photosynthesis)
Organism: Scytosiphon promiscuus
5 reactions and 36 genes.

1. 1,6-Diphosphofructose aldolase
   β-D-fructofuranose 1,6-bisphosphate <=> D-glyceraldehyde 3-phosphate + glycerone phosphate  (cytosol)
   Genes: (S_promiscuus_M_contig4_12542_1) or (S_promiscuus_M_contig16_3410_1) or (S_promiscuus_M_contig56_15638_1) or (S_promiscuus_M_contig9_18998_1) or (S_promiscuus_M_contig11_1594_1) or (S_promiscuus_M_contig7_17065_1) or (S_promiscuus_M_contig2_5274_1) or (S_promiscuus_M_contig48_14054_1) or (S_promiscuus_M_contig6_15980_1) or (S_promiscuus_M_contig56_15638_1 and S_promiscuus_M_contig56_15637_1)

2. D-Glyceraldehyde-3-phosphate:NAD+ oxidoreductase(phosphorylating)
   D-glyceraldehyde 3-phosphate + phosphate + NAD+ <=> H+ + 3-phospho-D-glyceroyl phosphate + NADH  (cytosol)
   Genes: (S_promiscuus_M_contig22_6363_1) or (S_promiscuus_M_contig5_14657_1) or (S_promiscuus_M_contig62_16767_1) or (S_promiscuus_M_contig18_4263_1) or (S_promiscuus_M_contig22_6542_1) or (S_promiscuus_M_contig32_10142_1) or (S_promiscuus_M_contig31_9842_1) or (S_promiscuus_M_contig62_16767_1 and S_promiscuus_M_contig32_10142_1)

3. ATP:3-phospho-D-glycerate 1-phosphotransferase
   3-phospho-D-glycerate + ATP <=> 3-phospho-D-glyceroyl phosphate + ADP  (cytosol)
   Genes: (S_promiscuus_M_contig19_4481_1) or (S_promiscuus_M_contig36_11152_1) or (S_promiscuus_M_contig19_4571_1) or (S_promiscuus_M_contig23_6772_1) or (S_promiscuus_M_contig2_5305_1) or (S_promiscuus_M_contig34_10779_1) or (S_promiscuus_M_contig22_6421_1) or (S_promiscuus_M_contig4_12654_1) or (S_promiscuus_M_contig19_4571_1 and S_promiscuus_M_contig36_11152_1) or (S_promiscuus_M_contig5_14564_1 and S_promiscuus_M_contig5_14565_1)

4. fructose 1,6-bisphosphate 1-phosphatase
   β-D-fructofuranose 1,6-bisphosphate + H2O => β-D-fructofuranose 6-phosphate + phosphate  (cytosol)
   Genes: (S_promiscuus_M_contig16_3746_1) or (S_promiscuus_M_contig4_12152_1) or (S_promiscuus_M_contig6_16606_1) or (S_promiscuus_M_contig6_16191_1) or (S_promiscuus_M_contig32_10339_1) or (S_promiscuus_M_contig5_14625_1)

5. beta-D-Glucose 6-phosphate ketol-isomerase
   α-D-glucose 6-phosphate <=> β-D-fructofuranose 6-phosphate  (cytosol)
   Genes: (S_promiscuus_M_contig46_13898_1) or (S_promiscuus_M_contig12_1845_1) or (S_promiscuus_M_contig18_4293_1) or (S_promiscuus_M_contig46_13898_1 and S_promiscuus_M_contig12_1845_1)